MapMan bin: RNA processing > messenger ribonucleoparticle (mRNP) export > TREX/THO mRNP trafficking complex > mRNA export adaptor activities
Species: Lotus japonicus
Database: MapMan bin assignment (PLAZA 5.0)
Identifier: 16.10.1.2
Parent bin: RNA processing > messenger ribonucleoparticle (mRNP) export > TREX/THO mRNP trafficking complex
Child terms with annotated genes: RNA processing > messenger ribonucleoparticle (mRNP) export > TREX/THO mRNP trafficking complex > mRNA export adaptor activities > mRNA-binding adaptor (ALY/Tho4) (4); RNA processing > messenger ribonucleoparticle (mRNP) export > TREX/THO mRNP trafficking complex > mRNA export adaptor activities > UAP56-associated factor (UIEF) (2)

RNA processing > messenger ribonucleoparticle (mRNP) export > TREX/THO mRNP trafficking complex > mRNA export adaptor activities > mRNA-binding adaptor (ALY/Tho4) (4):
- Lj6g0020228
- Lj3g0013964
- Lj1g0017338
- Lj3g0023044

RNA processing > messenger ribonucleoparticle (mRNP) export > TREX/THO mRNP trafficking complex > mRNA export adaptor activities > UAP56-associated factor (UIEF) (2):
LjContig00312_ERROPOS870357g0004531, Lj4g0005021
